Organism: Desulfatibacillum alkenivorans DSM 16219. Proteins placed by automatic annotation (unreviewed entries).

Sub-pathway: ADP-L-glycero-beta-D-manno-heptose from D-glycero-beta-D-manno-heptose 7-phosphate
Step 3 of 4: D-glycero-beta-D-manno-heptose 1-phosphate adenylyltransferase (EC 2.7.7.70); D-glycero-beta-D-manno-heptose-7-phosphate kinase (EC 2.7.1.167). Genes: hldE (SAMN02745216_01092, A0A1M6GSA4)
  D-glycero-beta-D-manno-heptose 1-phosphate + ATP + H(+) = ADP-D-glycero-beta-D-manno-heptose + diphosphate [RHEA:27465]
  D-glycero-beta-D-manno-heptose 7-phosphate + ATP = D-glycero-beta-D-manno-heptose 1,7-bisphosphate + ADP + H(+) [RHEA:27473]

Pathway: ADP-L-glycero-beta-D-manno-heptose biosynthesis (nucleotide-sugar biosynthesis) in Desulfatibacillum alkenivorans DSM 16219.
